Type X secretion system in Tolumonas auensis DSM 9187

Genome GCF_000023065.1 (Gammaproteobacteria); 1 of 6 orthologous groups present.

- ZliS, Type X secretion system component, combines lysozyme-like N-acetylmuramidase GH108 and peptidoglycan hydrolase domains (COG3926): TOLA_RS03750 (WP_012728958.1, 181 aa)
Not found in this genome: ChiW (COG6077), ChiX (COG6078), ChiY (COG6079), ChiZ (COG6080), LydA (COG6081)
